# Amino sugar and nucleotide sugar metabolism - Leptospira tipperaryensis
KEGG pathway laj00520
Organism: Leptospira tipperaryensis (Prokaryotes > Bacteria > Spirochaetota > Leptospira)
Derived from the reference map by orthology, which does not show that the pathway is active here.
Class: Metabolism > Glycan biosynthesis and metabolism

## UDP-Glc biosynthesis, Glc => UDP-Glc (module M00549, complete in this genome)
(1) alpha-D-Glucose => alpha-D-Glucose 6-phosphate. ATP + alpha-D-Glucose <=> ADP + alpha-D-Glucose 6-phosphate (R01786, EC 2.7.1.2). Catalysed by glucokinase: A0128_14575.
(2) alpha-D-Glucose 6-phosphate <=> D-Glucose 1-phosphate. D-Glucose 1-phosphate <=> alpha-D-Glucose 6-phosphate (R00959, EC 5.4.2.2). Catalysed by phosphoglucomutase: A0128_09285.
(3) D-Glucose 1-phosphate <=> UDP-glucose. UTP + D-Glucose 1-phosphate <=> Diphosphate + UDP-glucose (R00289, EC 2.7.7.9). Catalysed by UTP--glucose-1-phosphate uridylyltransferase: A0128_20840.

## GDP-D-Rha4N biosynthesis, Fru-6P => GDP-D-Rha4N (module M01006, complete in this genome)
(1) D-Fructose 6-phosphate <=> D-Mannose 6-phosphate. D-Mannose 6-phosphate <=> D-Fructose 6-phosphate (R00772, EC 5.3.1.8). Catalysed by mannose-6-phosphate isomerase: A0128_16105.
(2) D-Mannose 6-phosphate <=> D-Mannose 1-phosphate (R01818, EC 5.4.2.8). Catalysed by phosphomannomutase: A0128_02095.
(3) D-Mannose 1-phosphate <=> GDP-mannose. GTP + D-Mannose 1-phosphate <=> Diphosphate + GDP-mannose (R00885, EC 2.7.7.13). Catalysed by mannose-1-phosphate guanylyltransferase: A0128_07180.
(4) GDP-mannose => GDP-4-dehydro-6-deoxy-D-mannose. GDP-mannose <=> GDP-4-dehydro-6-deoxy-D-mannose + H2O (R00888, EC 4.2.1.47). Catalysed by GDPmannose 4,6-dehydratase: A0128_02440.
(5) GDP-4-dehydro-6-deoxy-D-mannose => GDP-4-amino-4,6-dideoxy-alpha-D-mannose. GDP-4-amino-4,6-dideoxy-alpha-D-mannose + 2-Oxoglutarate <=> GDP-4-dehydro-6-deoxy-D-mannose + L-Glutamate (R10460, EC 2.6.1.102). Catalysed by perosamine synthetase: A0128_07365, A0128_17245.

## UDP-MurNAc biosynthesis, Fru-6P => UDP-MurNAc (module M00995, partly present)
(1) D-Fructose 6-phosphate => D-Glucosamine 6-phosphate. L-Glutamine + D-Fructose 6-phosphate <=> L-Glutamate + D-Glucosamine 6-phosphate (R00768, EC 2.6.1.16). Catalysed by glutamine---fructose-6-phosphate transaminase (isomerizing): A0128_02100.
(2) D-Glucosamine 6-phosphate <=> alpha-D-Glucosamine 1-phosphate. Reaction R02060. No gene is listed for this step.
(3) alpha-D-Glucosamine 1-phosphate => N-Acetyl-alpha-D-glucosamine 1-phosphate. Reaction R05332. No gene is listed for this step.
(4) N-Acetyl-alpha-D-glucosamine 1-phosphate => UDP-N-acetyl-alpha-D-glucosamine. UTP + N-Acetyl-alpha-D-glucosamine 1-phosphate <=> Diphosphate + UDP-N-acetyl-alpha-D-glucosamine (R00416, EC 2.7.7.23). Catalysed by UDP-N-acetylglucosamine pyrophosphorylase: A0128_17165.
(5) UDP-N-acetyl-alpha-D-glucosamine => UDP-N-acetyl-3-(1-carboxyvinyl)-D-glucosamine. Phosphoenolpyruvate + UDP-N-acetyl-alpha-D-glucosamine <=> UDP-N-acetyl-3-(1-carboxyvinyl)-D-glucosamine + Orthophosphate (R00660, EC 2.5.1.7). Catalysed by UDP-N-acetylglucosamine 1-carboxyvinyltransferase: A0128_01335.
(6) UDP-N-acetyl-3-(1-carboxyvinyl)-D-glucosamine => UDP-N-acetylmuramate. UDP-N-acetylmuramate + NAD+ <=> UDP-N-acetyl-3-(1-carboxyvinyl)-D-glucosamine + NADH + H+ (R03191, EC 1.3.1.98). Catalysed by UDP-N-acetylmuramate dehydrogenase: A0128_01900. Alternatively: UDP-N-acetylmuramate + NADP+ <=> UDP-N-acetyl-3-(1-carboxyvinyl)-D-glucosamine + NADPH + H+ (R03192, EC 1.3.1.98). Catalysed by UDP-N-acetylmuramate dehydrogenase: A0128_01900.

## UDP-Xyl/L-Ara biosynthesis, UDP-Glc => UDP-Xyl => UDP-L-Ala (module M00997, partly present)
(1) UDP-glucose => UDP-glucuronate. UDP-glucose + H2O + 2 NAD+ <=> UDP-glucuronate + 2 NADH + 2 H+ (R00286, EC 1.1.1.22). Catalysed by UDPglucose 6-dehydrogenase: A0128_14470.
(2) UDP-glucuronate => UDP-D-xylose. UDP-glucuronate <=> UDP-D-xylose + CO2 (R01384, EC 4.1.1.35). Catalysed by UDP-glucuronate decarboxylase: A0128_00220.
(3) UDP-D-xylose <=> UDP-L-arabinose. Reaction R01473. No gene is listed for this step.

## Further reactions
* N-Acetylmuramic acid alpha-1-phosphate => UDP-N-acetylmuramate. N-Acetylmuramic acid alpha-1-phosphate + UTP <=> UDP-N-acetylmuramate + Diphosphate (R11025, EC 2.7.7.99). Catalysed by N-acetyl-alpha-D-muramate 1-phosphate uridylyltransferase: A0128_16560.
* alpha-D-Galactose => alpha-D-Galactose 1-phosphate. ATP + alpha-D-Galactose <=> ADP + alpha-D-Galactose 1-phosphate (R01092, EC 2.7.1.6). Catalysed by galactokinase: A0128_16590.
* UDP-glucose <=> UDP-alpha-D-galactose (R00291, EC 5.1.3.2). Catalysed by UDP-glucose 4-epimerase: A0128_01835, A0128_07495, A0128_19070.
* UDP-N-acetyl-alpha-D-glucosamine <=> UDP-N-acetyl-D-mannosamine (R00420, EC 5.1.3.14). Catalysed by UDP-N-acetylglucosamine 2-epimerase (non-hydrolysing): A0128_07540.
* Chitobiose => N-Acetyl-D-glucosamine. Chitobiose + H2O <=> 2 N-Acetyl-D-glucosamine (R00022, EC 3.2.1.52). Catalysed by beta-N-acetylhexosaminidase: A0128_20110, A0128_11435.
* alpha-D-Glucose 6-phosphate <=> beta-D-Fructose 6-phosphate (R02740, EC 5.3.1.9). Catalysed by glucose-6-phosphate isomerase: A0128_16580.
* alpha-D-Glucose 6-phosphate <=> D-Fructose 6-phosphate (R13199, EC 5.3.1.9). Catalysed by glucose-6-phosphate isomerase: A0128_16580.
* D-Glucose 1-phosphate <=> CDP-glucose. CTP + D-Glucose 1-phosphate <=> Diphosphate + CDP-glucose (R00956, EC 2.7.7.33). Catalysed by glucose-1-phosphate cytidylyltransferase: A0128_07480.
* GDP-L-fucose <=> GDP-4-dehydro-6-deoxy-D-mannose. GDP-L-fucose + NADP+ <=> GDP-4-dehydro-6-deoxy-D-mannose + NADPH + H+ (R05692, EC 1.1.1.271). Catalysed by GDP-L-fucose synthase: A0128_07295.

## Other genes on the map
* A0128_07310: hypothetical protein [K02472; EC 1.1.1.336]
* A0128_04265: pyridoxal phosphate-dependent aminotransferase [K13017; EC 2.6.1.98]
* A0128_07535: UDP-glucose 4-epimerase [K15894; EC 4.2.1.115]
* A0128_07415: UDP-N-acetylglucosamine 4,6-dehydratase (inverting) [K15894; EC 4.2.1.115]
* A0128_07420: pseudaminic acid cytidylyltransferase [K15899; EC 2.7.7.81]
* A0128_07380: UDP-N-acetyl glucosamine 2-epimerase [K18429; EC 3.2.1.184]
* A0128_07320: general stress protein [K18430; EC 2.5.1.101]
* A0128_07375: N-acetylneuraminate synthase [K18430; EC 2.5.1.101]
* A0128_07325: hypothetical protein [K18431; EC 2.7.7.82]
* A0128_07405: cytidylyltransferase [K18431; EC 2.7.7.82]
* A0128_01075: dTDP-glucose 4,6-dehydratase [K15856; EC 1.1.1.281]
* A0128_07485: CDP-glucose 4,6-dehydratase [K01709; EC 4.2.1.45]
* A0128_02855: nucleoside-diphosphate sugar epimerase [K12454; EC 5.1.3.10]

## Modules complete in this genome
* UDP-Glc biosynthesis, Glc => UDP-Glc (M00549)
* GDP-D-Rha4N biosynthesis, Fru-6P => GDP-D-Rha4N (M01006)
* GDP-Man biosynthesis, Fru-6P => GDP-Man (M01000)
